# STAT1
Organism: Homo sapiens
Evidence: text mining, prediction, high-throughput screens or automatic expansion of pathway diagrams; not curated as such by hand
Identifier: P42224
Protein name: Signal transducer and activator of transcription 1-alpha/beta

Text-mined or predicted regulation:
- TLR4 (Toll-like receptor 4) acts on STAT1 [REACH, Sparser; PMID 12686553, 16953975, 29071017, 29230038]
- EIF2A (Eukaryotic translation initiation factor 2A) acts on STAT1 [NCI-PID; PMID 12138178, 16431927, 19171783]
- ADAM17 (Disintegrin and metalloproteinase domain-containing protein 17) acts on STAT1 [Sparser; PMID 19393330, 29686406]
- IFNA2 (Interferon alpha-2) acts on STAT1 [RLIMS-P, Sparser; PMID 22306001, 22435755]
- IL1B (Interleukin-1 beta) acts on STAT1 [REACH; PMID 12051728, 32341343]
- PTPN6 (Tyrosine-protein phosphatase non-receptor type 6) acts on STAT1 [Reactome; PMID 10022928, 8524272]
- SLC2A1 (Solute carrier family 2, facilitated glucose transporter member 1) acts on STAT1 [REACH, Sparser; PMID 20504369, 34560245]
- TLR7 (Toll-like receptor 7) acts on STAT1 [REACH, Sparser; PMID 17785783, 25848864]
- TNFSF11 (Tumor necrosis factor ligand superfamily member 11) acts on STAT1 [REACH, Sparser; PMID 15585657, 30275408]
- CASC3 (Protein CASC3) acts on STAT1 [REACH; PMID 30967527]
- CDK1 (Cyclin-dependent kinase 1) acts on STAT1 [REACH; PMID 32209571]
- CDK19 (Cyclin-dependent kinase 19) acts on STAT1 [REACH; PMID 31495563]
- CDK9 (Cyclin-dependent kinase 9) acts on STAT1 [Sparser; PMID 23352233]
- DAPK3 (Death-associated protein kinase 3) acts on STAT1 [REACH; PMID 33767426]
- DUOX1 (Dual oxidase 1) acts on STAT1 [Sparser; PMID 10707961]
- GAS6 (Growth arrest-specific protein 6) acts on STAT1 [REACH, Sparser; PMID 27406916]
- GSK3B (Glycogen synthase kinase-3 beta) acts on STAT1 [NetworKIN; PMID 17570479]
- IFNGR2 (Interferon gamma receptor 2) acts on STAT1 [Sparser; PMID 19174562]
- IFNL3 (Interferon lambda-3) acts on STAT1 [REACH; PMID 28659914]
- IL11 (Interleukin-11) acts on STAT1 [REACH; PMID 22235337]
- IL17A (Interleukin-17A) acts on STAT1 [REACH; PMID 26677135]
- IL18 (Interleukin-18) acts on STAT1 [REACH; PMID 32341343]
- IL4 (Interleukin-4) acts on STAT1 [Sparser; PMID 30291166]
- IRAK1 (Interleukin-1 receptor-associated kinase 1) acts on STAT1 [REACH; PMID 12856330]
- KCNA3 (Potassium voltage-gated channel subfamily A member 3) acts on STAT1 [Sparser; PMID 28651603]
- LPL (Lipoprotein lipase) acts on STAT1 [REACH; PMID 15994321]
- MAP2K1 (Dual specificity mitogen-activated protein kinase kinase 1) acts on STAT1 [REACH; PMID 14963018]
- NTM (Neurotrimin) acts on STAT1 [Sparser; PMID 30952894]
- PA2G4 (Proliferation-associated protein 2G4) acts on STAT1 [REACH; PMID 18378670]
- PCSK7 (Proprotein convertase subtilisin/kexin type 7) acts on STAT1 [Sparser; PMID 28262979]
- PIK3CA (Phosphatidylinositol 4,5-bisphosphate 3-kinase catalytic subunit alpha isoform) acts on STAT1 [REACH; PMID 25753288]
- PPP3R1 (Calcineurin subunit B type 1) acts on STAT1 [REACH, Sparser; PMID 25950470]
- PRKDC (DNA-dependent protein kinase catalytic subunit) acts on STAT1 [REACH; PMID 25812014]
- PTK2B (Protein-tyrosine kinase 2-beta) acts on STAT1 [REACH; PMID 11929133]
- RHOH (Rho-related GTP-binding protein RhoH) acts on STAT1 [REACH; PMID 20738848]
- RIT1 (GTP-binding protein Rit1) acts on STAT1 [REACH; PMID 18957053]
- RSAD2 (S-adenosylmethionine-dependent nucleotide dehydratase RSAD2) acts on STAT1 [Sparser; PMID 27385120]
- SERPINE1 (Plasminogen activator inhibitor 1) acts on STAT1 [Sparser; PMID 27659097]
- STING1 (Stimulator of interferon genes protein) acts on STAT1 [REACH; PMID 33767426]
- TGFB1 (Transforming growth factor beta-1 proprotein) acts on STAT1 [Sparser; PMID 29751820]
- TLR2 (Toll-like receptor 2) acts on STAT1 [REACH; PMID 16953975]
- TLR3 (Toll-like receptor 3) acts on STAT1 [REACH; PMID 29230038]
- TOR1A (Torsin-1A) acts on STAT1 [REACH, Sparser; PMID 27862996]
- TREM2 (Triggering receptor expressed on myeloid cells 2) acts on STAT1 [REACH; PMID 34878838]
- TTN (Titin) acts on STAT1 [REACH; PMID 31717492]
- Signalling regulators without a cited paper, each acts on STAT1: ALK [Li2012]; CEP43 [Reactome]
- GATA1 (Erythroid transcription factor) induces transcription of STAT1 [GEREDB; PMID 18060035]
- GATA3 (Trans-acting T-cell-specific transcription factor GATA-3) induces transcription of STAT1 [ExTRI; PMID 19124715]
- Transcription factors without a cited paper, each regulates transcription of STAT1: ATF2 [HOCOMOCO, ReMap, DoRothEA confidence C]; CEBPA, CTCF, FOXA1, GATA2, HNF4A, MITF, TAL1, TFAP2C [PAZAR, DoRothEA confidence D]; EGR1 [ENCODE-proximal, JASPAR, PAZAR, DoRothEA confidence C]; ELK4, ETV1, FOXM1, IRF2, MAF, MAFF, MEF2C, NFATC1, NFE2L1, RELB, RXRA, STAT5A, VDR, ZBED1, ZBTB33, ZNF318 [ReMap, DoRothEA confidence D]; EP300, JUND, MAX, NFKB1, SIN3A, TAF1 [ENCODE-proximal]; FOXP1 [JASPAR, PAZAR, DoRothEA confidence C]; FOXP2 [JASPAR, ReMap, DoRothEA confidence C]; JUN [RegNetwork, TRED, DoRothEA confidence D]; POU2F2 [ENCODE-proximal, ReMap, DoRothEA confidence D]
- Phosphorylation at Tyr701 by IFNG [NCI-PID, REACH, RLIMS-P, Sparser; PMID 10707961, 11897494, 14517275, 14978237, 17986321, 17997851, 18566411, 18950705, 19041714, 19846878, 20087684, 20171739, 21429244, 22162832, 22178447, 22425562, 23285134, 23657944, 23840250, 24366643, 24777831, 25753288, 25950470, 26113305, 26467650, 26901336, 26934444, 27378243, 27570112, 28143527, 28430601, 28445952, 29751820, 29796172, 29925830, 31201357, 31678681, 31861612, 32290500, 33644712, 33731692, 9454765, 9649436]; IFNB1 [REACH, Sparser; PMID 12068083, 17488182, 19174562, 22816309, 24166946, 25885435, 25892232, 32244308, 32351706, 34248923]; CYLD [NCI-PID; PMID 10848577, 12917689, 12917690, 12917691, 16543241, 16603398, 8565075, 8612133, 9915703]; IFNGR1 [Sparser; PMID 20171739, 22162832, 23285134, 24366643, 24777831, 26934444, 27378243, 28143527, 28445952]; STAT1 [REACH, RLIMS-P, Reactome, Sparser; PMID 15182726, 16934001, 19450559, 21677781, 24009872, 29270166, 33731692]; EIF2A [NCI-PID; PMID 12138178, 16431927, 19171783]; TLR4 [REACH; PMID 12686553, 16953975, 29230038]; PTPN6 [Reactome; PMID 10022928, 8524272]; EGF [BEL-Large-Corpus, REACH, Sparser; PMID 19168569, 22162832]; LIF [REACH; PMID 23122949, 28430601]; PARP9 [REACH, Sparser; PMID 24886089, 26654227]; TNF [REACH, Sparser; PMID 28676732, 31900460]; OSM [REACH, Sparser; PMID 25986861, 32864202]; MAPK14 [NCI-PID; PMID 10201984]; SOCS3 [Reactome; PMID 12754505]; STAT3 [REACH, Reactome; PMID 23268184]; IL10 [REACH; PMID 25762897]; GAS6 [REACH, Sparser; PMID 27406916]; RHOH [REACH; PMID 20738848]; IFNL3 [REACH; PMID 28659914]; IL17A [REACH; PMID 26677135]; PPP3R1 [REACH, Sparser; PMID 25950470]; TLR9 [REACH; PMID 25812014]; PRKDC [REACH; PMID 25812014]; TLR3 [REACH; PMID 29230038]; LPL [REACH; PMID 15994321]; PIAS2 [REACH; PMID 28471454]; IL1B [REACH; PMID 32341343]; IL18 [REACH; PMID 32341343]; CDK1 [REACH; PMID 32209571]; TP53 [REACH; PMID 31506076]; DAPK3 [REACH; PMID 33767426]; STING1 [REACH; PMID 33767426]; IL11 [REACH; PMID 22235337]; CASC3 [REACH; PMID 30967527]; SGK1 [REACH; PMID 19609277]; IL4 [Sparser; PMID 30291166]; IL13 [Sparser; PMID 30291166]; SERPINE1 [Sparser; PMID 27659097]; IFNA2 [Sparser; PMID 22306001]; ADAM17 [Sparser; PMID 29686406]; IL27 [Sparser; PMID 26168835]; NTM [Sparser; PMID 30952894]; TGFB1 [Sparser; PMID 29751820]; RSAD2 [Sparser; PMID 27385120]; TOR1A [Sparser; PMID 27862996]; IL6 [Sparser; PMID 17997851]; ALK [Li2012]; CEP43 [Reactome]; STAT2 [REACH]
- Phosphorylation at Ser708 by IKBKE [REACH, Sparser; PMID 22520844, 24058806, 24065129, 24416652, 29186193, 30791439]; IFNB1 [REACH; PMID 30791439]
- Phosphorylation at Ser727 by IFNG [BEL-Large-Corpus, REACH, RLIMS-P, Sparser; PMID 10645003, 10707961, 11960596, 11972023, 12725866, 15051500, 17947699, 18566411, 20087684, 22162832, 22823229, 23013371, 23352233, 23562842, 23840250, 24366643, 24443556, 24608040, 24777831, 25753288, 25950470, 26113305, 26677135, 27378243, 29662014, 29751820, 31202985, 31495563, 31678681, 31717492, 9649436]; CYLD [NCI-PID; PMID 10848577, 12917689, 12917690, 12917691, 16543241, 16603398, 8565075, 8612133, 9915703]; IFNGR1 [Sparser; PMID 22162832, 23352233, 24443556, 24608040, 24777831, 26113305, 27378243]; IFNB1 [REACH, Sparser; PMID 12068083, 22194884, 23352233, 23933255, 25892232, 26353965]; TNF [REACH, Sparser; PMID 14516727, 19393330, 20173389, 31717492]; STAT1 [REACH, Sparser; PMID 25753288, 30443247, 32341343]; EGF [REACH, Sparser; PMID 22162832, 28542650, 31717492]; TLR4 [REACH, Sparser; PMID 16953975, 29071017]; TLR7 [REACH, Sparser; PMID 17785783, 25848864]; EIF2AK2 [REACH, RLIMS-P, Sparser; PMID 16516295, 23597922]; TNFSF11 [REACH, Sparser; PMID 15585657, 30275408]; SLC2A1 [REACH, Sparser; PMID 20504369, 34560245]; JAK2 [REACH; PMID 19508864]; TYK2 [REACH, Sparser; PMID 32694928]; MAPK8 [REACH; PMID 14963018]; STAT3 [REACH; PMID 28542650]; IL17A [REACH; PMID 26677135]; PPP3R1 [REACH, Sparser; PMID 25950470]; LIF [REACH; PMID 23122949]; LPL [REACH; PMID 15994321]; OSM [REACH, Sparser; PMID 28560754]; IL1B [REACH; PMID 12051728]; CASC3 [REACH; PMID 30967527]; SGK1 [REACH; PMID 19609277]; IL13 [REACH, Sparser; PMID 20861348]; IFNA2 [RLIMS-P; PMID 22435755]; ADAM17 [Sparser; PMID 19393330]; TGFB1 [Sparser; PMID 29751820]; TOR1A [REACH, Sparser; PMID 27862996]; TLR2 [REACH; PMID 16953975]; RIT1 [REACH; PMID 18957053]; PIK3CA [REACH; PMID 25753288]; MAP2K1 [REACH; PMID 14963018]; IRAK1 [REACH; PMID 12856330]; MTOR [REACH, Sparser; PMID 27966526]; PA2G4 [REACH; PMID 18378670]; PTK2B [REACH; PMID 11929133]; RAC1 [REACH; PMID 28139375]; CDK19 [REACH; PMID 31495563]; TREM2 [REACH; PMID 34878838]; TTN [REACH; PMID 31717492]; MAPK1 [RLIMS-P; PMID 18378670]; CDK9 [Sparser; PMID 23352233]; IFNGR2 [Sparser; PMID 19174562]; KCNA3 [Sparser; PMID 28651603]; DUOX1 [Sparser; PMID 10707961]; PCSK7 [Sparser; PMID 28262979]; GSK3B [KEA; PMID 17570479]; PTPN2 [Reactome]